A KEGG organism pathway
Organism: Candidatus Steffania adelgidicola (Prokaryotes > Bacteria > other Gammaproteobacteria > Steffania)
Derived from the reference map by orthology, which does not show that the pathway is active here.
Only part of this genome's gene assignments is listed here.

Genes
- folA (GFK82_00769): Dihydrofolate reductase [K00287; EC 1.5.1.3]
- thyA (GFK82_00228): Thymidylate synthase [K00560; EC 2.1.1.45]
- glyA (GFK82_00440): Serine hydroxymethyltransferase [K00600; EC 2.1.2.1]
- ygfA (GFK82_00214): 5-formyltetrahydrofolate cyclo-ligase [K01934; EC 6.3.3.2]

This pathway is Folate transport and metabolism - Candidatus Steffania adelgidicola.
KEGG pathway sade04981
Class: Organismal Systems > Digestive system
